MapMan bin: Lipid metabolism > glycerolipid biosynthesis > triacylglycerol > phospholipid:diacylglycerol acyltransferase activities > phospholipid:diacylglycerol acyltransferase (PDAT)
Species: Vaccinium macrocarpon
Database: MapMan bin assignment (PLAZA 5.0)
Identifier: 5.2.3.2.1
Parent bin: Lipid metabolism > glycerolipid biosynthesis > triacylglycerol > phospholipid:diacylglycerol acyltransferase activities

Genes assigned to this bin (3):
- vmacro17051
- vmacro06314
- vmacro03230
